EMBL GEMs Thermophagus xiamenensis HS1: Transport, Inner Membrane
Organism: Thermophagus xiamenensis HS1
90 reactions and 31 genes.
The model file names no subsystems; reactions are grouped by the subsystem or pathway that their identifiers have in BiGG, VMH, KEGG or MetaCyc, so a group may be only a fragment of its pathway.

- 1,2-Diacyl-sn-glycerol (ditetradecanoyl, n-C14:0) [periplasm] → 1,2-Diacyl-sn-glycerol (ditetradecanoyl, n-C14:0) [cytosol]. 1,2 diacylglycerol transport via flipping (periplasm to cytoplasm, n-C14:0), no gene assigned.
- 1,2-Diacyl-sn-glycerol (dihexadecanoyl, n-C16:0) [periplasm] → 1,2-Diacyl-sn-glycerol (dihexadecanoyl, n-C16:0) [cytosol]. 1,2 diacylglycerol transport via flipping (periplasm to cytoplasm, n-C16:0), no gene assigned.
- 1,2-Diacyl-sn-glycerol (dihexadec-9-enoyl, n-C16:1) [periplasm] → 1,2-Diacyl-sn-glycerol (dihexadec-9-enoyl, n-C16:1) [cytosol]. 1,2 diacylglycerol transport via flipping (periplasm to cytoplasm, n-C16:1), no gene assigned.
- 1,2-Diacyl-sn-glycerol (dioctadec-11-enoyl, n-C18:1) [periplasm] → 1,2-Diacyl-sn-glycerol (dioctadec-11-enoyl, n-C18:1) [cytosol]. 1,2 diacylglycerol transport via flipping (periplasm to cytoplasm, n-C18:1), no gene assigned.
- 2-Acyl-sn-glycero-3-phosphoethanolamine (n-C12:0) [periplasm] → 2-Acyl-sn-glycero-3-phosphoethanolamine (n-C12:0) [cytosol]. 2-Acyl-sn-glycero-3-phosphoethanolamine (n-C12:0) transporter via facilitated diffusion (periplasm), no gene assigned.
- 2-Acyl-sn-glycero-3-phosphoethanolamine (n-C14:0) [periplasm] → 2-Acyl-sn-glycero-3-phosphoethanolamine (n-C14:0) [cytosol]. 2-Acyl-sn-glycero-3-phosphoethanolamine (n-C14:0) transporter via facilitated diffusion (periplasm), no gene assigned.
- 2-Acyl-sn-glycero-3-phosphoethanolamine (n-C14:1) [periplasm] → 2-Acyl-sn-glycero-3-phosphoethanolamine (n-C14:1) [cytosol]. 2-Acyl-sn-glycero-3-phosphoethanolamine (n-C14:1) transporter via facilitated diffusion (periplasm), no gene assigned.
- 2-Acyl-sn-glycero-3-phosphoethanolamine (n-C16:0) [periplasm] → 2-Acyl-sn-glycero-3-phosphoethanolamine (n-C16:0) [cytosol]. 2-Acyl-sn-glycero-3-phosphoethanolamine (n-C16:0) transporter via facilitated diffusion (periplasm), no gene assigned.
- 2-Acyl-sn-glycero-3-phosphoethanolamine (n-C16:1) [periplasm] → 2-Acyl-sn-glycero-3-phosphoethanolamine (n-C16:1) [cytosol]. 2-Acyl-sn-glycero-3-phosphoethanolamine (n-C16:1) transporter via facilitated diffusion (periplasm), no gene assigned.
- 2-Acyl-sn-glycero-3-phosphoethanolamine (n-C18:0) [periplasm] → 2-Acyl-sn-glycero-3-phosphoethanolamine (n-C18:0) [cytosol]. 2-Acyl-sn-glycero-3-phosphoethanolamine (n-C18:0) transporter via facilitated diffusion (periplasm), no gene assigned.
- 2-Acyl-sn-glycero-3-phosphoethanolamine (n-C18:1) [periplasm] → 2-Acyl-sn-glycero-3-phosphoethanolamine (n-C18:1) [cytosol]. 2-Acyl-sn-glycero-3-phosphoethanolamine (n-C18:1) transporter via facilitated diffusion (periplasm), no gene assigned.
- 2-Acyl-sn-glycero-3-phosphoglycerol (n-C12:0) [periplasm] → 2-Acyl-sn-glycero-3-phosphoglycerol (n-C12:0) [cytosol]. 2-Acyl-sn-glycero-3-phosphoglycerol (n-C12:0) transporter via facilitated diffusion (periplasm), no gene assigned.
- 2-Acyl-sn-glycero-3-phosphoglycerol (n-C14:0) [periplasm] → 2-Acyl-sn-glycero-3-phosphoglycerol (n-C14:0) [cytosol]. 2-Acyl-sn-glycero-3-phosphoglycerol (n-C14:0) transporter via facilitated diffusion (periplasm), no gene assigned.
- 2-Acyl-sn-glycero-3-phosphoglycerol (n-C14:1) [periplasm] → 2-Acyl-sn-glycero-3-phosphoglycerol (n-C14:1) [cytosol]. 2-Acyl-sn-glycero-3-phosphoglycerol (n-C14:1) transporter via facilitated diffusion (periplasm), no gene assigned.
- 2-Acyl-sn-glycero-3-phosphoglycerol (n-C16:0) [periplasm] → 2-Acyl-sn-glycero-3-phosphoglycerol (n-C16:0) [cytosol]. 2-Acyl-sn-glycero-3-phosphoglycerol (n-C16:0) transporter via facilitated diffusion (periplasm), no gene assigned.
- 2-Acyl-sn-glycero-3-phosphoglycerol (n-C16:1) [periplasm] → 2-Acyl-sn-glycero-3-phosphoglycerol (n-C16:1) [cytosol]. 2-Acyl-sn-glycero-3-phosphoglycerol (n-C16:1) transporter via facilitated diffusion (periplasm), no gene assigned.
- 2-Acyl-sn-glycero-3-phosphoglycerol (n-C18:0) [periplasm] → 2-Acyl-sn-glycero-3-phosphoglycerol (n-C18:0) [cytosol]. 2-Acyl-sn-glycero-3-phosphoglycerol (n-C18:0) transporter via facilitated diffusion (periplasm), no gene assigned.
- 2-Acyl-sn-glycero-3-phosphoglycerol (n-C18:1) [periplasm] → 2-Acyl-sn-glycero-3-phosphoglycerol (n-C18:1) [cytosol]. 2-Acyl-sn-glycero-3-phosphoglycerol (n-C18:1) transporter via facilitated diffusion (periplasm), no gene assigned.
- H+ [periplasm] + 3-Oxoadipate [periplasm] ⇌ H+ [cytosol] + 3-Oxoadipate [cytosol]. 3OXOADPt LPAREN pp RPAREN, no gene assigned.
- Adenine [periplasm] + H+ [periplasm] ⇌ Adenine [cytosol] + H+ [cytosol]. Adenine transport via proton symport (reversible) (periplasm), encoded by WP_010527559.1.
- ATP [cytosol] + H2O [cytosol] + D-Alanyl-D-alanine [periplasm] → ADP [cytosol] + D-Alanyl-D-alanine [cytosol] + H+ [cytosol] + Phosphate [cytosol]. D-alanyl-D-alanine (DalaDala) transport via ABC system (periplasm), no gene assigned.
- L-Aspartate [periplasm] + H+ [periplasm] → L-Aspartate [cytosol] + H+ [cytosol]. L-aspartate transport in via proton symport (periplasm), encoded by WP_010528289.1.
- Butyrate (n-C4:0) [periplasm] + H+ [periplasm] ⇌ Butyrate (n-C4:0) [cytosol] + H+ [cytosol]. Butyrate transport via proton symport, reversible (periplasm), no gene assigned.
- Cadmium [cytosol] + H+ [periplasm] + Potassium [periplasm] → H+ [cytosol] + Potassium [cytosol] + Cadmium [periplasm]. Cadmium (Cd+2) transport out via proton antiport (periplasm), encoded by (WP_010526138.1 and WP_010526747.1 and WP_010528649.1 and WP_010528651.1) or (WP_010526138.1 and WP_010527690.1 and WP_010528649.1 and WP_010528651.1).
- CO2 [periplasm] ⇌ CO2 [cytosol]. CO2 transporter via diffusion (periplasm), spontaneous (no gene).
- Co2+ [cytosol] + H+ [periplasm] + Potassium [periplasm] → H+ [cytosol] + Potassium [cytosol] + Co2+ [periplasm]. Cobalt transport out via proton antiporter (periplasm), encoded by (WP_010526138.1 and WP_010526747.1 and WP_010528649.1 and WP_010528651.1) or (WP_010526138.1 and WP_010527690.1 and WP_010528649.1 and WP_010528651.1).
- L-Cysteine [cytosol] → L-Cysteine [periplasm]. L-cysteine export via facilitated transport, encoded by WP_010527623.1.
- D-Alanine [periplasm] + H+ [periplasm] → D-Alanine [cytosol] + H+ [cytosol]. D-alanine transport in via proton symport (periplasm), no gene assigned.
- Ethanol [periplasm] ⇌ Ethanol [cytosol]. Ethanol reversible transport via diffusion (periplasm), spontaneous (no gene).
- ATP [cytosol] + CoA [cytosol] + H+ [periplasm] + Isobutyrate [periplasm] → AMP [cytosol] + H+ [cytosol] + Diphosphate [cytosol] + Isobutyryl-CoA [cytosol]. Fatty-acid--CoA ligase (isobutanoate transport via vectoral Co-A coupling), encoded by WP_010527940.1.
- ATP [cytosol] + CoA [cytosol] + Butyrate (n-C4:0) [periplasm] + H+ [periplasm] → AMP [cytosol] + Butanoyl-CoA [cytosol] + H+ [cytosol] + Diphosphate [cytosol]. Fatty-acid--CoA ligase (butanoate transport via vectoral Co-A coupling), encoded by WP_010527940.1.
- ATP [cytosol] + CoA [cytosol] + H+ [periplasm] + 3-Methylbutanoic acid [periplasm] → AMP [cytosol] + H+ [cytosol] + Diphosphate [cytosol] + Isovaleryl-CoA [cytosol]. Fatty-acid--CoA ligase (isovalerate transport via vectoral Co-A coupling), encoded by WP_010527940.1.
- GTP [cytosol] + H2O [cytosol] + Fe3+ [periplasm] → Fe3+ [cytosol] + GDP [cytosol] + H+ [cytosol] + Phosphate [cytosol]. Iron (III) transport via ABC system (GTP) (periplasm), encoded by WP_010526723.1.
- Formate [cytosol] → Formate [periplasm]. Formate transport via diffusion (cytoplasm to periplasm), no gene assigned.
- Formate [cytosol] + Oxalate [periplasm] ⇌ Oxalate [cytosol] + Formate [periplasm]. Oxalate:Formate antiporter (periplasm), encoded by WP_010527218.1.
- L-Fucose [periplasm] + H+ [periplasm] ⇌ L-Fucose [cytosol] + H+ [cytosol]. L-fucose transport via proton symport (periplasm), encoded by WP_010526643.1.
- L-Glutamate [periplasm] + H+ [periplasm] ⇌ L-Glutamate [cytosol] + H+ [cytosol]. L-glutamate transport via proton symport, reversible (periplasm), encoded by WP_010528289.1.
- Glycerol [cytosol] ⇌ Glycerol [periplasm]. Glycerol transport via channel (periplasm), spontaneous (no gene).
- Guanine [periplasm] + H+ [periplasm] → Guanine [cytosol] + H+ [cytosol]. Guanine transport in via proton symport (periplasm), encoded by WP_010527559.1.
- H2O [periplasm] ⇌ H2O [cytosol]. H2O transport via diffusion (periplasm), spontaneous (no gene).
- H2 [periplasm] ⇌ H2 [cytosol]. Hydrogen transport diffusion (periplasm), spontaneous (no gene).
- H+ [periplasm] + Hypoxanthine [periplasm] → H+ [cytosol] + Hypoxanthine [cytosol]. Hypoxanthine transport in via proton symport (periplasm), encoded by WP_010527559.1.
- Myo-Inositol [periplasm] + Sodium [periplasm] → Myo-Inositol [cytosol] + Sodium [cytosol]. Na+/myo-inositol symporter (periplasm), encoded by WP_010527227.1.
- ATP [cytosol] + H2O [cytosol] + KDO(2)-lipid IV(A) [cytosol] → ADP [cytosol] + H+ [cytosol] + Phosphate [cytosol] + KDO(2)-lipid IV(A) [periplasm]. KDO(2)-lipid IV A transport via ABC system (periplasm), encoded by WP_010527179.1 or WP_010528715.1 or WP_044138553.1.
- L-alanine-D-glutamate [periplasm] + H+ [periplasm] → L-alanine-D-glutamate [cytosol] + H+ [cytosol]. L-alanyl-D-glutamate transport in via proton symport (periplasm), encoded by WP_010527901.1.
- L-alanine-L-glutamate [periplasm] + H+ [periplasm] → L-alanine-L-glutamate [cytosol] + H+ [cytosol]. L-alanyl-L-glutamate transport in via proton symport (periplasm), encoded by WP_010527901.1.
- H+ [periplasm] + L-Lyxose [periplasm] → H+ [cytosol] + L-Lyxose [cytosol]. L-Lyxose transport via proton symport (periplasm), encoded by WP_010528124.1.
- Methanol [periplasm] ⇌ Methanol [cytosol]. Methanol reversible transport via diffusion (periplasm), spontaneous (no gene).
- ATP [cytosol] + H2O [cytosol] + Methanesulfonate [periplasm] → ADP [cytosol] + H+ [cytosol] + Methanesulfonate [cytosol] + Phosphate [cytosol]. Methanesulfonate transport via ABC system (periplasm), no gene assigned.
- Nickel [cytosol] + H+ [periplasm] + Potassium [periplasm] → H+ [cytosol] + Potassium [cytosol] + Nickel [periplasm]. Nickel transport out via antiport (periplasm), encoded by (WP_010526138.1 and WP_010526747.1 and WP_010528649.1 and WP_010528651.1) or (WP_010526138.1 and WP_010527690.1 and WP_010528649.1 and WP_010528651.1).
- NMN [periplasm] → NMN [cytosol]. NMN permease (periplasm), encoded by WP_010526108.1.
- H+ [periplasm] + Nitrate [periplasm] → H+ [cytosol] + Nitrate [cytosol]. Nitrate transport in via proton symport (periplasm), no gene assigned.
- ATP [cytosol] + H2O [cytosol] + 1,2-ditetradecanoyl-sn-glycerol 3-phosphate [cytosol] → ADP [cytosol] + H+ [cytosol] + Phosphate [cytosol] + 1,2-ditetradecanoyl-sn-glycerol 3-phosphate [periplasm]. Phosphatidate transport via ABC system (n-C14:0, periplasm), encoded by WP_010527179.1 or WP_010528715.1 or WP_044138553.1.
- ATP [cytosol] + H2O [cytosol] + 1,2-dihexadecanoyl-sn-glycerol 3-phosphate [cytosol] → ADP [cytosol] + H+ [cytosol] + Phosphate [cytosol] + 1,2-dihexadecanoyl-sn-glycerol 3-phosphate [periplasm]. Phosphatidate transport via ABC system (n-C16:0, periplasm), encoded by WP_010527179.1 or WP_010528715.1 or WP_044138553.1.
- ATP [cytosol] + H2O [cytosol] + 1,2-dihexadec-9-enoyl-sn-glycerol 3-phosphate [cytosol] → ADP [cytosol] + H+ [cytosol] + Phosphate [cytosol] + 1,2-dihexadec-9-enoyl-sn-glycerol 3-phosphate [periplasm]. Phosphatidate transport via ABC system (n-C16:1, periplasm), encoded by WP_010527179.1 or WP_010528715.1 or WP_044138553.1.
- ATP [cytosol] + H2O [cytosol] + 1,2-dioctadec-11-enoyl-sn-glycerol 3-phosphate [cytosol] → ADP [cytosol] + H+ [cytosol] + Phosphate [cytosol] + 1,2-dioctadec-11-enoyl-sn-glycerol 3-phosphate [periplasm]. Phosphatidate transport via ABC system (n-C18:1, periplasm), encoded by WP_010527179.1 or WP_010528715.1 or WP_044138553.1.
- ATP [cytosol] + H2O [cytosol] + Phosphatidylethanolamine (didodecanoyl, n-C12:0) [cytosol] → ADP [cytosol] + H+ [cytosol] + Phosphate [cytosol] + Phosphatidylethanolamine (didodecanoyl, n-C12:0) [periplasm]. Phosphatidylethanolamine transport via ABC system (n-C12:0, periplasm), encoded by WP_010527179.1 or WP_010528715.1 or WP_044138553.1.
- ATP [cytosol] + H2O [cytosol] + Phosphatidylethanolamine (ditetradecanoyl, n-C14:0) [cytosol] → ADP [cytosol] + H+ [cytosol] + Phosphate [cytosol] + Phosphatidylethanolamine (ditetradecanoyl, n-C14:0) [periplasm]. Phosphatidylethanolamine transport via ABC system (n-C14:0, periplasm), encoded by WP_010527179.1 or WP_010528715.1 or WP_044138553.1.
- ATP [cytosol] + H2O [cytosol] + Phosphatidylethanolamine (ditetradec-7-enoyl, n-C14:1) [cytosol] → ADP [cytosol] + H+ [cytosol] + Phosphate [cytosol] + Phosphatidylethanolamine (ditetradec-7-enoyl, n-C14:1) [periplasm]. Phosphatidylethanolamine transport via ABC system (n-C14:1, periplasm), encoded by WP_010527179.1 or WP_010528715.1 or WP_044138553.1.
- ATP [cytosol] + H2O [cytosol] + Phosphatidylethanolamine (dihexadecanoyl, n-C16:0) [cytosol] → ADP [cytosol] + H+ [cytosol] + Phosphate [cytosol] + Phosphatidylethanolamine (dihexadecanoyl, n-C16:0) [periplasm]. Phosphatidylethanolamine transport via ABC system (n-C16:0, periplasm), encoded by WP_010527179.1 or WP_010528715.1 or WP_044138553.1.
- ATP [cytosol] + H2O [cytosol] + Phosphatidylethanolamine (dihexadec-9enoyl, n-C16:1) [cytosol] → ADP [cytosol] + H+ [cytosol] + Phosphate [cytosol] + Phosphatidylethanolamine (dihexadec-9enoyl, n-C16:1) [periplasm]. Phosphatidylethanolamine transport via ABC system (n-C16:1, periplasm), encoded by WP_010527179.1 or WP_010528715.1 or WP_044138553.1.
- ATP [cytosol] + H2O [cytosol] + Phosphatidylethanolamine (dioctadecanoyl, n-C18:0) [cytosol] → ADP [cytosol] + H+ [cytosol] + Phosphate [cytosol] + Phosphatidylethanolamine (dioctadecanoyl, n-C18:0) [periplasm]. Phosphatidylethanolamine transport via ABC system (n-C18:0, periplasm), encoded by WP_010527179.1 or WP_010528715.1 or WP_044138553.1.
- ATP [cytosol] + H2O [cytosol] + Phosphatidylethanolamine (dioctadec-11-enoyl, n-C18:1) [cytosol] → ADP [cytosol] + H+ [cytosol] + Phosphate [cytosol] + Phosphatidylethanolamine (dioctadec-11-enoyl, n-C18:1) [periplasm]. Phosphatidylethanolamine transport via ABC system (n-C18:1, periplasm), encoded by WP_010527179.1 or WP_010528715.1 or WP_044138553.1.
- ATP [cytosol] + H2O [cytosol] + Phosphatidylglycerol (didodecanoyl, n-C12:0) [cytosol] → ADP [cytosol] + H+ [cytosol] + Phosphate [cytosol] + Phosphatidylglycerol (didodecanoyl, n-C12:0) [periplasm]. Phosphatidylglycerol transport via ABC system (n-C12:0, periplasm), encoded by WP_010527179.1 or WP_010528715.1 or WP_044138553.1.
- ATP [cytosol] + H2O [cytosol] + Phosphatidylglycerol (ditetradecanoyl, n-C14:0) [cytosol] → ADP [cytosol] + H+ [cytosol] + Phosphate [cytosol] + Phosphatidylglycerol (ditetradecanoyl, n-C14:0) [periplasm]. Phosphatidylglycerol transport via ABC system (n-C14:0, periplasm), encoded by WP_010527179.1 or WP_010528715.1 or WP_044138553.1.
- ATP [cytosol] + H2O [cytosol] + Phosphatidylglycerol (ditetradec-7-enoyl, n-C14:1) [cytosol] → ADP [cytosol] + H+ [cytosol] + Phosphate [cytosol] + Phosphatidylglycerol (ditetradec-7-enoyl, n-C14:1) [periplasm]. Phosphatidylglycerol transport via ABC system (n-C14:1, periplasm), encoded by WP_010527179.1 or WP_010528715.1 or WP_044138553.1.
- ATP [cytosol] + H2O [cytosol] + Phosphatidylglycerol (dihexadecanoyl, n-C16:0) [cytosol] → ADP [cytosol] + H+ [cytosol] + Phosphate [cytosol] + Phosphatidylglycerol (dihexadecanoyl, n-C16:0) [periplasm]. Phosphatidylglycerol transport via ABC system (n-C16:0, periplasm), encoded by WP_010527179.1 or WP_010528715.1 or WP_044138553.1.
- ATP [cytosol] + H2O [cytosol] + Phosphatidylglycerol (dihexadec-9-enoyl, n-C16:1) [cytosol] → ADP [cytosol] + H+ [cytosol] + Phosphate [cytosol] + Phosphatidylglycerol (dihexadec-9-enoyl, n-C16:1) [periplasm]. Phosphatidylglycerol transport via ABC system (n-C16:1, periplasm), encoded by WP_010527179.1 or WP_010528715.1 or WP_044138553.1.
- ATP [cytosol] + H2O [cytosol] + Phosphatidylglycerol (dioctadecanoyl, n-C18:0) [cytosol] → ADP [cytosol] + H+ [cytosol] + Phosphate [cytosol] + Phosphatidylglycerol (dioctadecanoyl, n-C18:0) [periplasm]. Phosphatidylglycerol transport via ABC system (n-C18:0, periplasm), encoded by WP_010527179.1 or WP_010528715.1 or WP_044138553.1.
- ATP [cytosol] + H2O [cytosol] + Phosphatidylglycerol (dioctadec-11-enoyl, n-C18:1) [cytosol] → ADP [cytosol] + H+ [cytosol] + Phosphate [cytosol] + Phosphatidylglycerol (dioctadec-11-enoyl, n-C18:1) [periplasm]. Phosphatidylglycerol transport via ABC system (n-C18:1, periplasm), encoded by WP_010527179.1 or WP_010528715.1 or WP_044138553.1.
- ATP [cytosol] + H2O [cytosol] + Phosphatidylglycerophosphate (didodecanoyl, n-C12:0) [cytosol] → ADP [cytosol] + H+ [cytosol] + Phosphate [cytosol] + Phosphatidylglycerophosphate (didodecanoyl, n-C12:0) [periplasm]. Phosphatidylglycerophosphate transport via ABC system (n-C12:0, periplasm), encoded by WP_010527179.1 or WP_010528715.1 or WP_044138553.1.
- ATP [cytosol] + H2O [cytosol] + Phosphatidylglycerophosphate (ditetradecanoyl, n-C14:0) [cytosol] → ADP [cytosol] + H+ [cytosol] + Phosphate [cytosol] + Phosphatidylglycerophosphate (ditetradecanoyl, n-C14:0) [periplasm]. Phosphatidylglycerophosphate transport via ABC system (n-C14:0, periplasm), encoded by WP_010527179.1 or WP_010528715.1 or WP_044138553.1.
- ATP [cytosol] + H2O [cytosol] + Phosphatidylglycerophosphate (ditetradec-7-enoyl, n-C14:1) [cytosol] → ADP [cytosol] + H+ [cytosol] + Phosphate [cytosol] + Phosphatidylglycerophosphate (ditetradec-7-enoyl, n-C14:1) [periplasm]. Phosphatidylglycerophosphate transport via ABC system (n-C14:1, periplasm), encoded by WP_010527179.1 or WP_010528715.1 or WP_044138553.1.
- ATP [cytosol] + H2O [cytosol] + Phosphatidylglycerophosphate (dihexadecanoyl, n-C16:0) [cytosol] → ADP [cytosol] + H+ [cytosol] + Phosphate [cytosol] + Phosphatidylglycerophosphate (dihexadecanoyl, n-C16:0) [periplasm]. Phosphatidylglycerophosphate transport via ABC system (n-C16:0, periplasm), encoded by WP_010527179.1 or WP_010528715.1 or WP_044138553.1.
- ATP [cytosol] + H2O [cytosol] + Phosphatidylglycerophosphate (dihexadec-9-enoyl, n-C16:1) [cytosol] → ADP [cytosol] + H+ [cytosol] + Phosphate [cytosol] + Phosphatidylglycerophosphate (dihexadec-9-enoyl, n-C16:1) [periplasm]. Phosphatidylglycerophosphate transport via ABC system (n-C16:1, periplasm), encoded by WP_010527179.1 or WP_010528715.1 or WP_044138553.1.
- ATP [cytosol] + H2O [cytosol] + Phosphatidylglycerophosphate (dioctadecanoyl, n-C18:0) [cytosol] → ADP [cytosol] + H+ [cytosol] + Phosphate [cytosol] + Phosphatidylglycerophosphate (dioctadecanoyl, n-C18:0) [periplasm]. Phosphatidylglycerophosphate transport via ABC system (n-C18:0, periplasm), encoded by WP_010527179.1 or WP_010528715.1 or WP_044138553.1.
- ATP [cytosol] + H2O [cytosol] + Phosphatidylglycerophosphate (dioctadec-11-enoyl, n-C18:1) [cytosol] → ADP [cytosol] + H+ [cytosol] + Phosphate [cytosol] + Phosphatidylglycerophosphate (dioctadec-11-enoyl, n-C18:1) [periplasm]. Phosphatidylglycerophosphate transport via ABC system (n-C18:1, periplasm), encoded by WP_010527179.1 or WP_010528715.1 or WP_044138553.1.
- ATP [cytosol] + H2O [cytosol] + Protoheme [cytosol] → ADP [cytosol] + H+ [cytosol] + Phosphate [cytosol] + Protoheme [periplasm]. Protoheme transport via ABC system (periplasm) (EC 3.6.3.41), encoded by WP_010526433.1 and WP_010526507.1 and WP_010526851.1.
- 3 Sodium [periplasm] + Phosphate [periplasm] → 3 Sodium [cytosol] + Phosphate [cytosol]. Phosphate transport in via three Na+ symporter (periplasm), encoded by WP_010526368.1.
- H+ [periplasm] + Propionate (n-C3:0) [periplasm] → H+ [cytosol] + Propionate (n-C3:0) [cytosol]. H+/Propionate symporter (periplasm), no gene assigned.
- ATP [cytosol] + H2O [cytosol] + L-Prolinylglycine [periplasm] → ADP [cytosol] + H+ [cytosol] + Phosphate [cytosol] + L-Prolinylglycine [cytosol]. L-Prolinylglycine (Pro-Gly) transport via ABC system (periplasm), no gene assigned.
- H+ [periplasm] + L-Rhamnose [periplasm] → H+ [cytosol] + L-Rhamnose [cytosol]. L-rhamnose transport via proton symport (periplasm), encoded by WP_010528124.1.
- H+ [periplasm] + D-Xylose [periplasm] → H+ [cytosol] + D-Xylose [cytosol]. D-xylose transport in via proton symport (periplasm), encoded by WP_010526247.1 or WP_010528782.1.
- Zinc [cytosol] + H+ [periplasm] + Potassium [periplasm] → H+ [cytosol] + Potassium [cytosol] + Zinc [periplasm]. Zinc transport out via antiport (periplasm), encoded by (WP_010526138.1 and WP_010526747.1 and WP_010528649.1 and WP_010528651.1) or (WP_010526138.1 and WP_010527690.1 and WP_010528649.1 and WP_010528651.1).
- H+ [periplasm] + D Arabinose [periplasm] → H+ [cytosol] + D Arabinose [cytosol]. D-arabinose transport via proton symport (periplasm), no gene assigned.
- H+ [periplasm] + D Arabinose [cytosol] → H+ [cytosol] + D Arabinose [periplasm]. D-arabinose transport via proton antiport (periplasm), encoded by WP_010526526.1.
- GTP [cytosol] + H2O [cytosol] + Fe2+ [periplasm] → Fe2+ [cytosol] + GDP [cytosol] + H+ [cytosol] + Phosphate [cytosol]. Iron (II) transport via ABC system (GTP) (periplasm), encoded by WP_010526723.1.
- Fe2+ [cytosol] + H+ [periplasm] + Potassium [periplasm] → H+ [cytosol] + Potassium [cytosol] + Fe2+ [periplasm]. Iron(II) transport out via antiport (periplasm), encoded by (WP_010526138.1 and WP_010526747.1 and WP_010528649.1 and WP_010528651.1) or (WP_010526138.1 and WP_010527690.1 and WP_010528649.1 and WP_010528651.1).
- H+ [cytosol] + Indole [cytosol] → H+ [periplasm] + Indole [periplasm]. Indole transport via proton symport, irreversible (periplasm), encoded by WP_010528914.1 or (WP_010527467.1 and WP_010528434.1) or (WP_010527467.1 and WP_010528434.1 and WP_010528913.1) or (WP_010527625.1 and WP_010528434.1 and WP_010528913.1).
- H+ [periplasm] + Indole [periplasm] ⇌ H+ [cytosol] + Indole [cytosol]. Indole transport via proton symport, reversible (periplasm), no gene assigned.